Carbohydrate-active enzymes of one genome, by CAZy family (locus or protein name [GenBank protein]).
Glycoside Hydrolases (GH) in 55 proteins; GlycosylTransferases (GT) in 71 proteins; Carbohydrate Esterases (CE) in 5 proteins; Carbohydrate-Binding Modules (CBM) in 7 proteins

GH1 (1): U8C41_30190 [WQP00584.1]
GH2 (2): U8C41_07505 [WQO98710.1]; U8C41_24860 [WQP02558.1]
GH3 (1): U8C41_22660 (NagZ) (fragment) [WQP02547.1]
GH4 (3): U8C41_07570 [WQO98722.1]; U8C41_07545 [WQO98718.1]; U8C41_08870 [WQO98958.1]
GH13 (4): U8C41_07940 [WQO98790.1]; U8C41_18405 [WQP02527.1]; U8C41_27710 [WQP00142.1]; U8C41_14705 [WQO98620.1]
GH16 (3): U8C41_09925 (ExsH) [WQO99128.1]; U8C41_03510 (EglC) [WQO97880.1]; U8C41_09810 (ExoK) [WQO99110.1]
GH19 (2): U8C41_25495 [WQO99739.1]; U8C41_05880 (fragment) [WQO97076.1]
GH20 (1): U8C41_11020 [WQO99335.1]
GH23 (4): U8C41_22845 [WQP02383.1]; U8C41_20285 [WQP01923.1]; U8C41_26610 [WQO99944.1]; U8C41_26585 [WQO99940.1]
GH24 (2): U8C41_00440 (fragment) [WQO97374.1]; U8C41_00405 [WQO97369.1]
GH25 (2): U8C41_19325 [WQP01748.1]; U8C41_11760 [WQO98105.1]
GH26 (1): U8C41_13025 [WQO98306.1]
GH33 (1): U8C41_14470 [WQO98580.1]
GH42 (1): U8C41_09755 [WQO99099.1]
GH43+CBM91 (1): U8C41_24820 [WQO99617.1]
GH51 (1): U8C41_09965 [WQO99136.1]
GH63 (1): U8C41_09745 [WQO99097.1]
GH94 (1): U8C41_06030 [WQO97098.1]
GH102 (1): U8C41_15025 [WQP00963.1]
GH103 (5): U8C41_02125 [WQO97652.1]; U8C41_29780 [WQP00511.1]; U8C41_26635 [WQO99948.1]; U8C41_16160 [WQP01170.1]; U8C41_32125 [WQP00932.1]
GH127 (1): U8C41_07660 [WQO98738.1]
GH144 (2): U8C41_27070 [WQP00029.1]; U8C41_06025 [WQO97097.1]
GH148 (1): U8C41_08685 [WQO98926.1]
GH154 (1): U8C41_12735 [WQO98260.1]
GH172 (1): U8C41_14120 [WQO98511.1]
GHnc (5): U8C41_18300 [WQP02525.1]; U8C41_27250 [WQP00059.1]; U8C41_14050 [WQO98497.1]; U8C41_04285 [WQO96825.1]; U8C41_25310 [WQO99708.1]
GT1 (2): U8C41_11305 [WQO98020.1]; U8C41_11295 [WQO98018.1]
GT2 (19): U8C41_09800 (ExoA) [WQO99108.1]; U8C41_05160 (NodC) [WQO96971.1]; U8C41_10875 [WQO99309.1]; U8C41_08130 [WQO98825.1]; U8C41_25315 [WQO99709.1]; U8C41_09790 (ExoO) [WQO99106.1]; U8C41_10725 [WQO99280.1]; U8C41_20190 [WQP01906.1]; U8C41_10880 [WQO99310.1]; U8C41_13035 [WQO98308.1]; U8C41_12530 [WQO98226.1]; U8C41_09835 (ExoW) [WQO99114.1]; U8C41_18375 [WQP02526.1]; U8C41_22885 [WQP02549.1]; U8C41_12465 [WQO98217.1]; U8C41_08680 [WQO98925.1]; U8C41_13350 [WQO98366.1]; U8C41_09795 (ExoM) [WQO99107.1]; U8C41_12475 (fragment) [WQO99379.1]
GT2+GT4 (1): U8C41_10690 [WQO99273.1]
GT4 (20): U8C41_22895 [WQP02392.1]; U8C41_12525 (fragment) [WQO98225.1]; U8C41_11450 [WQO98047.1]; U8C41_11455 [WQO98048.1]; U8C41_21145 [WQP02081.1]; U8C41_11410 [WQO98040.1]; U8C41_11360 [WQO98031.1]; U8C41_14615 [WQO98604.1]; U8C41_11300 [WQO98019.1]; U8C41_22900 [WQP02393.1]; U8C41_10735 [WQO99281.1]; U8C41_11370 [WQO98033.1]; U8C41_10750 [WQO99284.1]; U8C41_08670 [WQO98923.1]; U8C41_10700 [WQO99275.1]; U8C41_21160 [WQP02083.1]; U8C41_22890 [WQP02391.1]; U8C41_08665 [WQO98922.1]; U8C41_10090 [WQO99161.1]; U8C41_14075 (fragment) [WQO98502.1]
GT5 (1): U8C41_08275 (GlgA) [WQO98853.1]
GT8 (2): U8C41_12160 [WQO98166.1]; U8C41_29465 [WQP00456.1]
GT19 (1): U8C41_22565 (LpxB) [WQP02334.1]
GT20 (1): U8C41_06615 (OtsA) [WQO97198.1]
GT30 (1): U8C41_19015 (WaaA) [WQP01689.1]
GT42+GT8 (1): U8C41_12235 [WQO98176.1]
GT51 (6): U8C41_11145 (PbpC) [WQO97992.1]; U8C41_02510 [WQO97710.1]; U8C41_21650 [WQP02170.1]; U8C41_00255 [WQO97345.1]; U8C41_31895 (MtgA) [WQP00887.1]; U8C41_15890 [WQP01119.1]
GT73 (1): U8C41_12595 [WQO98237.1]
GT83 (2): U8C41_12585 [WQO98235.1]; U8C41_20185 [WQP01905.1]
GT84+GH189+GH94 (1): U8C41_31970 (NdvB) [WQP00902.1]
GT107 (3): U8C41_12055 [WQO98151.1]; U8C41_12010 (fragment) [WQO98144.1]; U8C41_12255 (fragment) [WQO98180.1]
GT119 (1): U8C41_26530 (FtsW) [WQO99931.1]
GTnc (6): U8C41_19170 [WQP01717.1]; U8C41_12480 [WQO98218.1]; U8C41_14080 [WQO98503.1]; U8C41_12610 [WQO99382.1]; U8C41_09805 (ExoL) [WQO99109.1]; U8C41_10745 [WQO99283.1]
CE4 (3): U8C41_09385 (PuuE) [WQO99035.1]; U8C41_05155 (NodB) [WQO96970.1]; U8C41_11205 (PuuE) [WQO98003.1]
CE9 (1): U8C41_16000 (NagA) [WQP01141.1]
CE11 (1): U8C41_26480 (LpxC) [WQO99922.1]
CBM48+GH13 (4): U8C41_08945 (GlgX) [WQO98973.1]; U8C41_29955 (GlgB) [WQP02584.1]; U8C41_29975 (GlgX) [WQP00543.1]; U8C41_08940 (TreZ) [WQO98972.1]
CBM50 (2): U8C41_15205 (LysM) [WQP00997.1]; U8C41_20585 [WQP01978.1]

This is Sinorhizobium meliloti ml28.